DTDP-L-rhamnose biosynthesis in Hoylesella enoeca

Class: Carbohydrate biosynthesis. Proteins placed by automatic annotation (unreviewed entries).

Member: dTDP-4-dehydrorhamnose 3,5-epimerase (EC 5.1.3.13). Genes: AS203_05710 (A0A0S2KJZ5)
  dTDP-4-dehydro-6-deoxy-alpha-D-glucose = dTDP-4-dehydro-beta-L-rhamnose [RHEA:16969]
Member: dTDP-4-dehydrorhamnose reductase (EC 1.1.1.133). Genes: AS203_03725 (A0A0S2KJN3)
  dTDP-beta-L-rhamnose + NADP(+) = dTDP-4-dehydro-beta-L-rhamnose + NADPH + H(+) [RHEA:21796]
